One subsystem of AGORA2 Aerococcus christensenii CCUG28831, a genome-scale metabolic model of Aerococcus christensenii CCUG28831, version 2.01: 11 reactions and 12 genes.

1. adenylsuccinate lyase, EC 4.3.2.2
   N6-(1,2-Dicarboxyethyl)-AMP ⇌ AMP + Fumarate  (cytosol)
   Genes: purB or purB

2. adenylosuccinate lyase, EC 4.3.2.2
   (S)-2-[5-Amino-1-(5-phospho-D-ribosyl)imidazole-4-carboxamido]succinate ⇌ 5-Amino-1-(5-Phospho-D-ribosyl)imidazole-4-carboxamide + Fumarate  (cytosol)
   Genes: purB or purB

3. Phosphoribosylaminoimidazolecarboxamide Formyltransferase, EC 2.1.2.3
   10-Formyltetrahydrofolate + 5-Amino-1-(5-Phospho-D-ribosyl)imidazole-4-carboxamide ⇌ 5-Formamido-1-(5-phospho-D-ribosyl)imidazole-4-carboxamide + 5,6,7,8-Tetrahydrofolate  (cytosol)
   Genes: purH and purH

4. IMP Cyclohydrolase, EC 2.1.2.3, 3.5.4.10
   H2O + IMP ⇌ 5-Formamido-1-(5-phospho-D-ribosyl)imidazole-4-carboxamide  (cytosol)
   Genes: purH and purH

5. Glutamine Phosphoribosyldiphosphate Amidotransferase, EC 2.4.2.14
   L-glutamine + H2O + 5-Phospho-alpha-D-ribose 1-diphosphate → L-glutamate + Diphosphate + 5-Phospho-beta-D-ribosylamine  (cytosol)
   Genes: purF

6. phosphoribosylglycinamide synthetase, EC 6.3.4.13
   ATP + Glycine + 5-Phospho-beta-D-ribosylamine → ADP + N1-(5-Phospho-D-ribosyl)glycinamide + H+ + phosphate  (cytosol)
   Genes: purD

7. phosphoribosylglycinamide formyltransferase, irreversible, EC 2.1.2.2
   10-Formyltetrahydrofolate + N1-(5-Phospho-D-ribosyl)glycinamide → N2-Formyl-N1-(5-phospho-D-ribosyl)glycinamide + H+ + 5,6,7,8-Tetrahydrofolate  (cytosol)
   Genes: purN

8. Phosphoribosylformylglycinamidine Synthase, EC 6.3.5.3
   ATP + N2-Formyl-N1-(5-phospho-D-ribosyl)glycinamide + L-glutamine + H2O → ADP + 2-(Formamido)-N1-(5-phospho-D-ribosyl)acetamidine + L-glutamate + H+ + phosphate  (cytosol)
   Genes: purS and purQ and purL

9. phosphoribosylaminoimidazole synthase, EC 6.3.3.1
   ATP + 2-(Formamido)-N1-(5-phospho-D-ribosyl)acetamidine → ADP + 5-amino-1-(5-phospho-D-ribosyl)imidazole + 2 H+ + phosphate  (cytosol)
   Genes: purM

10. Phosphoribosylaminoimidazole carboxylase, EC 4.1.1.21
   5-amino-1-(5-phospho-D-ribosyl)imidazole + ATP + Bicarbonate → 5-amino-1-(5-phospho-D-ribosyl)imidazole-4-carboxylate + ADP + H+ + phosphate  (cytosol)
   Genes: purK and purE

11. phosphoribosylaminoimidazolesuccinocarboxamide synthase, EC 6.3.2.6
   5-amino-1-(5-phospho-D-ribosyl)imidazole-4-carboxylate + L-aspartate + ATP → (S)-2-[5-Amino-1-(5-phospho-D-ribosyl)imidazole-4-carboxamido]succinate + ADP + H+ + phosphate  (cytosol)
   Genes: purC

Subsystem: Purine synthesis